# Carbohydrate metabolism > starch metabolism > biosynthesis > starch synthase activities > starch synthase (SSI)

Organism: Tarenaya hassleriana
Source: MapMan bin assignment (PLAZA 5.0)

Genes assigned to this bin (1):
- THA.LOC104814933

Identifier: 3.2.2.4.1
Parent bin: Carbohydrate metabolism > starch metabolism > biosynthesis > starch synthase activities
